Siroheme biosynthesis in Acidithiobacillus ferrooxidans ATCC 23270

Class: Porphyrin-containing compound metabolism. Proteins placed by automatic annotation (unreviewed entries).

Other members. Genes: cobA (AFE_3126, B7JAN0)
